# Nicotinate and nicotinamide metabolism - Xanthomonas cucurbitae
KEGG pathway xcz00760
Organism: Xanthomonas cucurbitae (Prokaryotes > Bacteria > other Gammaproteobacteria > Xanthomonas)
The steps and any description are KEGG's general ones. This genome's genes are matched to them by orthology.
Only part of this genome's gene assignments is listed here.
Class: Metabolism > Metabolism of cofactors and vitamins

NAD biosynthesis, aspartate => quinolinate => NAD (module M00115, partly present)
(1) L-Aspartate => Iminoaspartate. Reaction R00481 or R07410 or R07407.
(2) Iminoaspartate => Quinolinate. Reaction R04292.
(3) Quinolinate => Nicotinate D-ribonucleotide. Nicotinate D-ribonucleotide + Diphosphate + CO2 <=> Quinolinate + 5-Phospho-alpha-D-ribose 1-diphosphate (R03348, EC 2.4.2.19). Catalysed by nicotinate-nucleotide pyrophosphorylase (carboxylating): nadC (EBN15_08735).
(4) Nicotinate D-ribonucleotide <=> Deamino-NAD+. ATP + Nicotinate D-ribonucleotide <=> Diphosphate + Deamino-NAD+ (R03005, EC 2.7.7.18). Catalysed by nicotinate-nucleotide adenylyltransferase: EBN15_11940.
(5) Deamino-NAD+ => NAD+. ATP + Deamino-NAD+ + L-Glutamine + H2O <=> AMP + Diphosphate + NAD+ + L-Glutamate (R00257, EC 6.3.5.1). Catalysed by NAD+ synthase (glutamine-hydrolysing): EBN15_14165.

Further reactions
Succinate semialdehyde => Succinate. Succinate semialdehyde + NAD+ + H2O <=> Succinate + NADH + H+ (R00713, EC 1.2.1.16). Catalysed by succinate-semialdehyde dehydrogenase / glutarate-semialdehyde dehydrogenase: EBN15_14925.
Succinate semialdehyde => Succinate. Succinate semialdehyde + NADP+ + H2O <=> Succinate + NADPH + H+ (R00714, EC 1.2.1.16, 1.2.1.79). Catalysed by succinate-semialdehyde dehydrogenase / glutarate-semialdehyde dehydrogenase: EBN15_14925.
Nicotinate D-ribonucleotide <=> Nicotinate. Nicotinate D-ribonucleotide + Diphosphate + ADP + Orthophosphate <=> Nicotinate + 5-Phospho-alpha-D-ribose 1-diphosphate + ATP + H2O + H+ (R01724, EC 6.3.4.21). Catalysed by nicotinate phosphoribosyltransferase: pncB (EBN15_02740).
Nicotinate D-ribonucleotide => Nicotinate D-ribonucleoside. Nicotinate D-ribonucleotide + H2O <=> Nicotinate D-ribonucleoside + Orthophosphate (R03346, EC 3.1.3.5). Catalysed by 5'-nucleotidase: EBN15_06780; 5'/3'-nucleotidase: surE (EBN15_07400).
Deamino-NAD+ => Nicotinate D-ribonucleotide. Deamino-NAD+ + H2O <=> AMP + Nicotinate D-ribonucleotide (R03004, EC 3.6.1.22). Catalysed by NAD+ diphosphatase: EBN15_16760.
NAD+ => Nicotinamide D-ribonucleotide. NAD+ + H2O <=> AMP + Nicotinamide D-ribonucleotide (R00103, EC 3.6.1.22). Catalysed by NAD+ diphosphatase: EBN15_16760.
Nicotinamide D-ribonucleotide <=> NAD+. ATP + Nicotinamide D-ribonucleotide <=> Diphosphate + NAD+ (R00137, EC 2.7.7.18). Catalysed by nicotinate-nucleotide adenylyltransferase: EBN15_11940.
NAD+ => NADP+. ATP + NAD+ <=> ADP + NADP+ (R00104, EC 2.7.1.23). Catalysed by NAD+ kinase: EBN15_06775.
NAD+ <=> NADP+. NADPH + NAD+ + H+ <=> NADP+ + NADH + H+ (R13176, EC 7.1.1.1). Catalysed by proton-translocating NAD(P)+ transhydrogenase subunit alpha: EBN15_03520, EBN15_03540; proton-translocating NAD(P)+ transhydrogenase subunit beta: EBN15_03545.
Nicotinamide D-ribonucleotide => Nicotinate D-ribonucleotide. Nicotinamide D-ribonucleotide + H2O <=> Nicotinate D-ribonucleotide + Ammonia (R02322, EC 3.5.1.42). Catalysed by nicotinamide-nucleotide amidase: EBN15_07465.
Nicotinamide D-ribonucleotide => Nicotinamide-beta-riboside. Nicotinamide D-ribonucleotide + H2O <=> Nicotinamide-beta-riboside + Orthophosphate (R02323, EC 3.1.3.5). Catalysed by 5'-nucleotidase: EBN15_06780; 5'/3'-nucleotidase: surE.
